Organism: Syntrophothermus lipocalidus DSM 12680. Proteins placed by automatic annotation (unreviewed entries).

Member: triose-phosphate isomerase (EC 5.3.1.1). Genes: tpiA (Slip_1850, D7CPG9)
  D-glyceraldehyde 3-phosphate = dihydroxyacetone phosphate [RHEA:18585]

Pathway: gluconeogenesis (carbohydrate biosynthesis) in Syntrophothermus lipocalidus DSM 12680.
